Murein Biosynthesis in Mycobacterium marinum E11
Subsystem of EMBL GEMs Mycobacterium marinum E11, a genome-scale metabolic model of Mycobacterium marinum E11. It holds 3 reactions and 2 genes.
The model file names no subsystems; reactions are grouped by the subsystem or pathway that their identifiers have in BiGG, VMH, KEGG or MetaCyc, so a group may be only a fragment of its pathway.

- 2 Undecaprenyl-diphospho-N-acetylmuramoyl-(N-acetylglucosamine)-L-ala-D-glu-meso-2,6-diaminopimeloyl-D-ala-D-ala [cytosol] → 2 H+ [cytosol] + 2 Undecaprenyl diphosphate [cytosol] + Two linked disacharide pentapeptide murein units (uncrosslinked, middle of chain) [periplasm]. Murein polymerizing transglycosylase, encoded by WP_099052678.1.
- H2O + Two linked disacharide pentapeptide murein units (uncrosslinked, middle of chain) → D-Alanine + Two linked disacharide pentapeptide and tetrapeptide murein units (uncrosslinked, middle of chain) in the periplasm. Murein D,D-carboxypeptidase (murein5p5p) (periplasm) (EC 3.4.16.4), encoded by dacB.
- H2O + Two linked disacharide pentapeptide and tetrapeptide murein units (uncrosslinked, middle of chain) → D-Alanine + Two linked disacharide tetrapeptide murein units (uncrosslinked, middle of chain) in the periplasm. Murein D,D-carboxypeptidase (murein5p4p) (periplasm) (EC 3.4.16.4), encoded by dacB.

Genes: dacB, WP_099052678.1